Pathway: beta-Lactam resistance - Caulobacter vibrioides NA1000
KEGG pathway ccs01501
Organism: Caulobacter vibrioides NA1000 (Prokaryotes > Bacteria > Alphaproteobacteria > Caulobacter)
Genes are placed on KEGG's reference pathway by orthology. The organism may not use every step.
Class: Human Diseases > Drug resistance: antimicrobial

Interactions and regulation (reference wiring, genes placed by orthology)
- CCNA_01778 [ampC] inhibits beta-Lactam antibiotics.
- beta-Lactam antibiotics indirectly activates CCNA_00136 [ampG].
- CCNA_00136 [ampG] indirectly activates CCNA_02085 [nagZ].

Genes
- CCNA_00136: AmpG protein [K08218]
- CCNA_02085: anhydromuramoyl-peptide exo-beta-N-acetylglucosaminidase [K01207; EC 3.2.1.52]
- CCNA_01778: penicillin-binding protein [K01467; EC 3.5.2.6]
